UMP biosynthesis via de novo pathway in Planotetraspora phitsanulokensis

Class: Pyrimidine metabolism. Proteins placed by automatic annotation (unreviewed entries).

Sub-pathway: (S)-dihydroorotate from bicarbonate
Step 1 of 3: carbamoyl-phosphate synthase (glutamine-hydrolyzing) (EC 6.3.5.5); glutaminase (EC 3.5.1.2). Genes: carA (Pph01_03260, A0A8J3TYY1)
  hydrogencarbonate + L-glutamine + 2 ATP + H2O = carbamoyl phosphate + L-glutamate + 2 ADP + phosphate + 2 H(+) [RHEA:18633]
  L-glutamine + H2O = L-glutamate + NH4(+) [RHEA:15889]
Step 1 of 3: carbamoyl-phosphate synthase (glutamine-hydrolyzing) (EC 6.3.5.5); carbamoyl-phosphate synthase (ammonia) (EC 6.3.4.16). Genes: carB (Pph01_03270, A0A8J3U3B4)
  hydrogencarbonate + L-glutamine + 2 ATP + H2O = carbamoyl phosphate + L-glutamate + 2 ADP + phosphate + 2 H(+) [RHEA:18633]
  hydrogencarbonate + NH4(+) + 2 ATP = carbamoyl phosphate + 2 ADP + phosphate + 2 H(+) [RHEA:18029]
Step 2 of 3: aspartate carbamoyltransferase (EC 2.1.3.2). Genes: pyrB (Pph01_03240, A0A8J3TZ86)
  carbamoyl phosphate + L-aspartate = N-carbamoyl-L-aspartate + phosphate + H(+) [RHEA:20013]
Step 3 of 3: dihydroorotase (EC 3.5.2.3). Genes: pyrC (Pph01_03250, A0A8J3U1P8)
  (S)-dihydroorotate + H2O = N-carbamoyl-L-aspartate + H(+) [RHEA:24296]

Sub-pathway: orotate from (S)-dihydroorotate (quinone route)
Step 1 of 1: dihydroorotate dehydrogenase (quinone) (EC 1.3.5.2). Genes: pyrD_2 (Pph01_64290, A0A8J3UBA8)
  (S)-dihydroorotate + a quinone = orotate + a quinol [RHEA:30187]

Sub-pathway: UMP from orotate
Step 1 of 2: orotate phosphoribosyltransferase (EC 2.4.2.10). Genes: pyrE (Pph01_60070, A0A8J3U937)
  orotidine 5'-phosphate + diphosphate = orotate + 5-phospho-alpha-D-ribose 1-diphosphate [RHEA:10380]
Step 2 of 2: orotidine-5'-phosphate decarboxylase (EC 4.1.1.23). Genes: pyrF (Pph01_03300, A0A8J3TZW7)
  orotidine 5'-phosphate + H(+) = UMP + CO2 [RHEA:11596]

Not placed at a step:
Member. Genes: pyrD_1 (Pph01_03290, A0A8J3U0S0)
  (S)-dihydroorotate + A = orotate + AH2 [RHEA:18073]
